Organism: Streptomyces lydicus. Proteins placed by automatic annotation (unreviewed entries).

Sub-pathway: 7,8-dihydroneopterin triphosphate from GTP
Step 1 of 1: GTP cyclohydrolase I (EC 3.5.4.16). Genes: folE (SL103_22630, A0A1D7VPH3), folE (SL103_33395, A0A1D7VUS0)
  GTP + H2O = 7,8-dihydroneopterin 3'-triphosphate + formate + H(+) [RHEA:17473]

Pathway: 7,8-dihydroneopterin triphosphate biosynthesis (cofactor biosynthesis) in Streptomyces lydicus.
